XMP biosynthesis via de novo pathway in Actinokineospora auranticolor

Class: Purine metabolism. Proteins placed by automatic annotation (unreviewed entries).

Sub-pathway: XMP from IMP
Step 1 of 1: IMP dehydrogenase (EC 1.1.1.205). Genes: guaB (CLV40_103225, A0A2S6GWJ5)
  IMP + NAD(+) + H2O = XMP + NADH + H(+) [RHEA:11708]
